MapMan bin: RNA processing > pre-mRNA splicing > spliceosome assembly and disassembly > RNA helicase activities > RNA helicase (Prp22)
Species: Secale cereale
Database: MapMan bin assignment (PLAZA 5.0)
Identifier: 16.2.7.1.7
Parent bin: RNA processing > pre-mRNA splicing > spliceosome assembly and disassembly > RNA helicase activities

Genes assigned to this bin (2):
- GWHGASIY021294
- GWHGASIY043035
